IMP biosynthesis via de novo pathway in Natronosporangium hydrolyticum

Class: Purine metabolism. Proteins placed by automatic annotation (unreviewed entries).

Sub-pathway: IMP from 5-formamido-1-(5-phospho-D-ribosyl)imidazole-4-carboxamide
Step 1 of 1: IMP cyclohydrolase (EC 3.5.4.10); phosphoribosylaminoimidazolecarboxamide formyltransferase (EC 2.1.2.3). Genes: purH (JQS43_04525, A0A895YJB6)
  IMP + H2O = 5-formamido-1-(5-phospho-D-ribosyl)imidazole-4-carboxamide [RHEA:18445]
  (6R)-10-formyltetrahydrofolate + 5-amino-1-(5-phospho-beta-D-ribosyl)imidazole-4-carboxamide = 5-formamido-1-(5-phospho-D-ribosyl)imidazole-4-carboxamide + (6S)-5,6,7,8-tetrahydrofolate [RHEA:22192]

Sub-pathway: N(1)-(5-phospho-D-ribosyl)glycinamide from 5-phospho-alpha-D-ribose 1-diphosphate
Step 1 of 2: amidophosphoribosyltransferase (EC 2.4.2.14). Genes: purF (JQS43_24980, A0A895YI13)
  5-phospho-beta-D-ribosylamine + L-glutamate + diphosphate = 5-phospho-alpha-D-ribose 1-diphosphate + L-glutamine + H2O [RHEA:14905]
Step 2 of 2: phosphoribosylamine--glycine ligase (EC 6.3.4.13). Genes: purD (JQS43_24885, A0A895YGM6)
  5-phospho-beta-D-ribosylamine + glycine + ATP = N(1)-(5-phospho-beta-D-ribosyl)glycinamide + ADP + phosphate + H(+) [RHEA:17453]

Sub-pathway: N(2)-formyl-N(1)-(5-phospho-D-ribosyl)glycinamide from N(1)-(5-phospho-D-ribosyl)glycinamide (10-formyl THF route)
Step 1 of 1: phosphoribosylglycinamide formyltransferase 1 (EC 2.1.2.2). Genes: purN (JQS43_04520, A0A895YNU5)
  N(1)-(5-phospho-beta-D-ribosyl)glycinamide + (6R)-10-formyltetrahydrofolate = N(2)-formyl-N(1)-(5-phospho-beta-D-ribosyl)glycinamide + (6S)-5,6,7,8-tetrahydrofolate + H(+) [RHEA:15053]

Sub-pathway: 5-amino-1-(5-phospho-D-ribosyl)imidazole from N(2)-formyl-N(1)-(5-phospho-D-ribosyl)glycinamide
Step 1 of 2: phosphoribosylformylglycinamidine synthase (EC 6.3.5.3). Genes: purS (JQS43_24955, A0A895YB78), purL (JQS43_24965, A0A895YQK5)
  N(2)-formyl-N(1)-(5-phospho-beta-D-ribosyl)glycinamide + L-glutamine + ATP + H2O = 2-formamido-N(1)-(5-O-phospho-beta-D-ribosyl)acetamidine + L-glutamate + ADP + phosphate + H(+) [RHEA:17129]
Step 1 of 2: phosphoribosylformylglycinamidine synthase (EC 6.3.5.3); glutaminase (EC 3.5.1.2). Genes: purQ (JQS43_24960, A0A895YEV7)
  N(2)-formyl-N(1)-(5-phospho-beta-D-ribosyl)glycinamide + L-glutamine + ATP + H2O = 2-formamido-N(1)-(5-O-phospho-beta-D-ribosyl)acetamidine + L-glutamate + ADP + phosphate + H(+) [RHEA:17129]
  L-glutamine + H2O = L-glutamate + NH4(+) [RHEA:15889]
Step 2 of 2: phosphoribosylformylglycinamidine cyclo-ligase (EC 6.3.3.1). Genes: purM (JQS43_24985, A0A895YEW3)
  2-formamido-N(1)-(5-O-phospho-beta-D-ribosyl)acetamidine + ATP = 5-amino-1-(5-phospho-beta-D-ribosyl)imidazole + ADP + phosphate + H(+) [RHEA:23032]

Sub-pathway: 5-amino-1-(5-phospho-D-ribosyl)imidazole-4-carboxylate from 5-amino-1-(5-phospho-D-ribosyl)imidazole (N5-CAIR route)
Step 1 of 2: 5-(carboxyamino)imidazole ribonucleotide synthase (EC 6.3.4.18). Genes: purK (JQS43_20605, A0A895YCK7)
  5-amino-1-(5-phospho-beta-D-ribosyl)imidazole + hydrogencarbonate + ATP = 5-carboxyamino-1-(5-phospho-D-ribosyl)imidazole + ADP + phosphate + 2 H(+) [RHEA:19317]
Step 2 of 2: 5-(carboxyamino)imidazole ribonucleotide mutase (EC 5.4.99.18). Genes: purE (JQS43_20600, A0A895Y9C8)
  5-carboxyamino-1-(5-phospho-D-ribosyl)imidazole + H(+) = 5-amino-1-(5-phospho-D-ribosyl)imidazole-4-carboxylate [RHEA:13193]

Sub-pathway: 5-amino-1-(5-phospho-D-ribosyl)imidazole-4-carboxamide from 5-amino-1-(5-phospho-D-ribosyl)imidazole-4-carboxylate
Step 1 of 2: phosphoribosylaminoimidazolesuccinocarboxamide synthase (EC 6.3.2.6). Genes: purC (JQS43_22880, A0A895Y985)
  5-amino-1-(5-phospho-D-ribosyl)imidazole-4-carboxylate + L-aspartate + ATP = (2S)-2-[5-amino-1-(5-phospho-beta-D-ribosyl)imidazole-4-carboxamido]succinate + ADP + phosphate + 2 H(+) [RHEA:22628]
Step 2 of 2: adenylosuccinate lyase (EC 4.3.2.2). Genes: JQS43_24940 (A0A895YLC0)
  (2S)-2-[5-amino-1-(5-phospho-beta-D-ribosyl)imidazole-4-carboxamido]succinate = 5-amino-1-(5-phospho-beta-D-ribosyl)imidazole-4-carboxamide + fumarate [RHEA:23920]
  N(6)-(1,2-dicarboxyethyl)-AMP = fumarate + AMP [RHEA:16853]
